Organism: Propionibacterium freudenreichii sub freudenreichii 20271T, genome GCF_000940845.1 (Actinomycetota); 11 of 11 orthologous groups of one pathway present.

- IlvA, Threonine deaminase (COG1171; EC 4.3.1.19): RM25_RS01705 (WP_055345783.1, 424 aa)
  L-threonine = 2-oxobutanoate + NH4(+)
- IlvB, Acetolactate synthase large subunit (COG0028; EC 2.2.1.6): RM25_RS02000 (WP_013160369.1, 585 aa), RM25_RS06310 (WP_013161225.1, 586 aa)
  2 pyruvate + H(+) = (2S)-2-acetolactate + CO2
- IlvH, Acetolactate synthase small subunit (COG0440; EC 2.2.1.6): RM25_RS06305 (WP_036940889.1, 175 aa)
  2 pyruvate + H(+) = (2S)-2-acetolactate + CO2
- IlvC, Ketol-acid reductoisomerase (COG0059; EC 1.1.1.86): RM25_RS06300 (WP_013161223.1, 343 aa)
  (1) (2R)-2,3-dihydroxy-3-methylbutanoate + NADP(+) = (2S)-2-acetolactate + NADPH + H(+). (2) (2R,3R)-2,3-dihydroxy-3-methylpentanoate + NADP(+) = (S)-2-ethyl-2-hydroxy-3-oxobutanoate + NADPH + H(+)
- IlvD, Dihydroxyacid dehydratase (COG0129; EC 4.2.1.9): RM25_RS08910 (WP_013161744.1, 613 aa)
  (2R)-2,3-dihydroxy-3-methylbutanoate = 3-methyl-2-oxobutanoate + H2O
- LeuA, Isopropylmalate synthase (COG0119; EC 2.3.3.13): RM25_RS04170 (WP_013160800.1, 588 aa), RM25_RS04225 (WP_013161218.1, 532 aa)
  3-methyl-2-oxobutanoate + acetyl-CoA + H2O = (2S)-2-isopropylmalate + CoA + H(+)
- LeuC, 3-isopropylmalate dehydratase large subunit (COG0065; EC 4.2.1.33): RM25_RS04255 (WP_013161214.1, 466 aa)
  (2R,3S)-3-isopropylmalate = (2S)-2-isopropylmalate
- LeuD, 3-isopropylmalate dehydratase small subunit (COG0066; EC 4.2.1.33): RM25_RS04260 (WP_013161213.1, 198 aa)
  (2R,3S)-3-isopropylmalate = (2S)-2-isopropylmalate
- IlvE, Branched-chain amino acid aminotransferase (COG0115; EC 2.6.1.42): RM25_RS02600 (WP_013160488.1, 290 aa), RM25_RS04220 (WP_013161219.1, 361 aa), RM25_RS11665 (WP_157761606.1, 317 aa)
  L-leucine + 2-oxoglutarate = 4-methyl-2-oxopentanoate + L-glutamate
- AspB, Alanine aminotransferase (COG0436; EC 2.6.1.2): RM25_RS02230 (WP_052809087.1, 388 aa), RM25_RS06515 (WP_013161268.1, 404 aa), RM25_RS07615 (WP_013161492.1, 363 aa), RM25_RS11030 (WP_044636483.1, 396 aa)
  L-alanine + 2-oxoglutarate = pyruvate + L-glutamate
- TyrB, Aromatic amino acid transferase (COG1448; EC 2.6.1.57): RM25_RS06050 (WP_044636187.1, 398 aa)
  an aromatic L-alpha-amino acid + 2-oxoglutarate = an aromatic oxo-acid + L-glutamate

Pathway or system: Isoleucine, leucine, valine biosynthesis.
